Tetrahydrofolate interconversion in Nonlabens xylanidelens

Class: One-carbon metabolism. Proteins placed by automatic annotation (unreviewed entries).

Member: glycine hydroxymethyltransferase (EC 2.1.2.1). Genes: glyA (LY01_02510, A0A2S6IG84)
  (6R)-5,10-methylene-5,6,7,8-tetrahydrofolate + glycine + H2O = (6S)-5,6,7,8-tetrahydrofolate + L-serine [RHEA:15481]
Member: methylenetetrahydrofolate dehydrogenase (NADP(+)) (EC 1.5.1.5); methenyltetrahydrofolate cyclohydrolase (EC 3.5.4.9). Genes: folD (LY01_02719, A0A2S6IFM1)
  (6R)-5,10-methylene-5,6,7,8-tetrahydrofolate + NADP(+) = (6R)-5,10-methenyltetrahydrofolate + NADPH [RHEA:22812]
  (6R)-5,10-methenyltetrahydrofolate + H2O = (6R)-10-formyltetrahydrofolate + H(+) [RHEA:23700]
